Pathway: Secondary bile acid biosynthesis - Arthrobacter sunyaminii
KEGG pathway asun00121
Organism: Arthrobacter sunyaminii (Prokaryotes > Bacteria > Actinomycetota > Arthrobacter)
The steps and any description are KEGG's general ones. This genome's genes are matched to them by orthology.
Class: Metabolism > Lipid metabolism

[Genes]
* bsh (KG104_07885): choloylglycine hydrolase [K01442; EC 3.5.1.24]
